Glycerophospholipid metabolism - Desulforamulus reducens
KEGG pathway drm00564
Organism: Desulforamulus reducens (Prokaryotes > Bacteria > Clostridia > Desulforamulus)
Genes are placed on KEGG's reference pathway by orthology. The organism may not use every step.
Class: Metabolism > Lipid metabolism

Phosphatidylethanolamine (PE) biosynthesis, PA => PS => PE (module M00093, complete in this genome):
(1) Phosphatidate => CDP-diacylglycerol. CTP + Phosphatidate <=> Diphosphate + CDP-diacylglycerol (R01799, EC 2.7.7.41). Catalysed by phosphatidate cytidylyltransferase: Dred_1972.
(2) CDP-diacylglycerol => Phosphatidylserine. CDP-diacylglycerol + L-Serine <=> CMP + Phosphatidylserine (R01800, EC 2.7.8.8). Catalysed by CDP-diacylglycerol---serine O-phosphatidyltransferase: Dred_1744.
(3) Phosphatidylserine => Phosphatidylethanolamine. Phosphatidylserine <=> Phosphatidylethanolamine + CO2 (R02055, EC 4.1.1.65). Catalysed by phosphatidylserine decarboxylase: Dred_0445.

Further reactions:
- 1,2-Diacyl-sn-glycerol => Phosphatidate. ATP + 1,2-Diacyl-sn-glycerol <=> ADP + Phosphatidate (R02240, EC 2.7.1.107). Catalysed by diacylglycerol kinase (ATP): Dred_2481.
- Phosphatidylcholine => Choline phosphate + 1,2-Diacyl-sn-glycerol. Phosphatidylcholine + H2O <=> 1,2-Diacyl-sn-glycerol + Choline phosphate (R01312, EC 3.1.4.3). Catalysed by phospholipase C: Dred_2741.
- sn-Glycerol 3-phosphate <=> Glycerone phosphate. sn-Glycerol 3-phosphate + NAD+ <=> Glycerone phosphate + NADH + H+ (R00842, EC 1.1.1.94). Catalysed by glycerol-3-phosphate dehydrogenase (NAD(P)+): Dred_1162.
- 1-Acyl-sn-glycerol 3-phosphate => Phosphatidate. Phosphatidate + CoA <=> 1-Acyl-sn-glycerol 3-phosphate + Acyl-CoA (R02241, EC 2.3.1.51). Catalysed by 1-acyl-sn-glycerol-3-phosphate acyltransferase: Dred_1153.
- sn-Glycerol 3-phosphate <=> Glycerone phosphate. sn-Glycerol 3-phosphate + NADP+ <=> Glycerone phosphate + NADPH + H+ (R00844, EC 1.1.1.94). Catalysed by glycerol-3-phosphate dehydrogenase (NAD(P)+): Dred_1162.
- sn-Glycerol 3-phosphate <=> Glycerone phosphate. sn-Glycerol 3-phosphate + FAD <=> Glycerone phosphate + FADH2 (R00848, EC 1.1.5.3). Catalysed by glycerol-3-phosphate dehydrogenase: Dred_2844; glycerol-3-phosphate dehydrogenase subunit B: Dred_2843; glycerol-3-phosphate dehydrogenase subunit C: Dred_2842.
- sn-Glycerol 3-phosphate => 1-Acyl-sn-glycerol 3-phosphate. Acyl phosphate + sn-Glycerol 3-phosphate <=> 1-Acyl-sn-glycerol 3-phosphate + Orthophosphate (R12241, EC 2.3.1.275). Catalysed by acyl phosphate:glycerol-3-phosphate acyltransferase: Dred_1161.
- Phosphatidylethanolamine => Ethanolamine phosphate + 1,2-Diacyl-sn-glycerol. Phosphatidylethanolamine + H2O <=> 1,2-Diacyl-sn-glycerol + Ethanolamine phosphate (R02052, EC 3.1.4.3). Catalysed by phospholipase C: Dred_2741.
- Ethanolamine <=> Acetaldehyde. Ethanolamine <=> Acetaldehyde + Ammonia (R00749, EC 4.3.1.7). Catalysed by ethanolamine ammonia-lyase large subunit: Dred_1295; ethanolamine ammonia-lyase small subunit: Dred_1296; ethanolamine utilization protein EutA: Dred_1297.
- CDP-diacylglycerol => Phosphatidylglycerophosphate. CDP-diacylglycerol + sn-Glycerol 3-phosphate <=> CMP + Phosphatidylglycerophosphate (R01801, EC 2.7.8.5). Catalysed by CDP-diacylglycerol---glycerol-3-phosphate 3-phosphatidyltransferase: Dred_1925.
- Phosphatidylglycerol => 1,2-Diacyl-sn-glycerol + 1,2-Diacyl-sn-glycerol. Phosphatidylglycerol + H2O <=> 1,2-Diacyl-sn-glycerol + sn-Glycerol 3-phosphate (R02027, EC 3.1.4.3). Catalysed by phospholipase C: Dred_2741.

Modules complete in this genome:
- Phosphatidylethanolamine (PE) biosynthesis, PA => PS => PE (M00093)
